Organism: Phyllostachys edulis
Source: MapMan bin assignment (PLAZA 5.0)

Genes assigned to this bin (18):
PH02Gene11512, PH02Gene12842, PH02Gene37459, PH02Gene26874, PH02Gene24325, PH02Gene42909, PH02Gene26872, PH02Gene09483, PH02Gene42906, PH02Gene00731, PH02Gene49495, PH02Gene31518, PH02Gene31517, PH02Gene12605, PH02Gene49813, PH02Gene26873, PH02Gene16174, PH02Gene17737

MapMan bin: Amino acid metabolism > degradation > aromatic amino acid > aromatic amino acid decarboxylase
Identifier: 4.2.8.3
Parent bin: Amino acid metabolism > degradation > aromatic amino acid
